A KEGG organism pathway
Organism: Kushneria marisflavi (Prokaryotes > Bacteria > other Gammaproteobacteria > Kushneria)
Genes are placed on KEGG's reference pathway by orthology. The organism may not use every step.

## Reaction sequence 1
(1) Betaine => N,N-Dimethylglycine. Betaine + NADH + H+ + Oxygen <=> N,N-Dimethylglycine + NAD+ + Formaldehyde + H2O (R13016, EC 1.14.13.251). Catalysed by glycine betaine monooxygenase A: B9H00_06835; glycine betaine monooxygenase B: B9H00_06830.
(2) N,N-Dimethylglycine => Sarcosine. N,N-Dimethylglycine + 2 Oxidized ferredoxin + H2O <=> Sarcosine + Formaldehyde + 2 Reduced ferredoxin + 2 H+ (R13028, EC 1.5.7.3). Catalysed by N,N-dimethylglycine/sarcosine dehydrogenase: B9H00_06870; N,N-dimethylglycine/sarcosine dehydrogenase ferredoxin subunit: B9H00_06865; N,N-dimethylglycine/sarcosine catabolism electron transfer flavoprotein subunit alpha: B9H00_06860; N,N-dimethylglycine/sarcosine catabolism electron transfer flavoprotein subunit beta: B9H00_06855.
(3) Sarcosine => Glycine. Sarcosine + H2O + Oxygen <=> Glycine + Formaldehyde + Hydrogen peroxide (R00610, EC 1.5.3.1). Catalysed by sarcosine oxidase: B9H00_03530; sarcosine oxidase, subunit alpha: B9H00_06805, B9H00_08910; sarcosine oxidase, subunit beta: B9H00_06815, B9H00_08920; sarcosine oxidase, subunit delta: B9H00_06810, B9H00_08915; sarcosine oxidase, subunit gamma: B9H00_08905, B9H00_06800. Alternatively: Sarcosine + Tetrahydrofolate + Oxygen <=> Glycine + 5,10-Methylenetetrahydrofolate + Hydrogen peroxide (R12967, EC 1.5.3.24). Catalysed by sarcosine oxidase, subunit alpha: B9H00_06805, B9H00_08910; sarcosine oxidase, subunit beta: B9H00_06815, B9H00_08920; sarcosine oxidase, subunit delta: B9H00_06810, B9H00_08915; sarcosine oxidase, subunit gamma: B9H00_08905, B9H00_06800. Alternatively: Sarcosine + 2 Oxidized ferredoxin + H2O <=> Glycine + Formaldehyde + 2 Reduced ferredoxin + 2 H+ (R13029, EC 1.5.7.3). Catalysed by N,N-dimethylglycine/sarcosine dehydrogenase: B9H00_06870; N,N-dimethylglycine/sarcosine dehydrogenase ferredoxin subunit: B9H00_06865; N,N-dimethylglycine/sarcosine catabolism electron transfer flavoprotein subunit alpha: B9H00_06860; N,N-dimethylglycine/sarcosine catabolism electron transfer flavoprotein subunit beta: B9H00_06855.
(4) Glycine <=> L-Serine. 5,10-Methylenetetrahydrofolate + Glycine + H2O <=> Tetrahydrofolate + L-Serine (R00945, EC 2.1.2.1). Catalysed by glycine hydroxymethyltransferase: glyA (B9H00_06820), glyA (B9H00_08925), glyA (B9H00_13485).
(5) L-Serine => Pyruvate. L-Serine <=> Pyruvate + Ammonia (R00220, EC 4.3.1.17, 4.3.1.19). Catalysed by L-serine dehydratase: B9H00_02840; threonine dehydratase: B9H00_08035, B9H00_12790.

## Reaction sequence 2
(1) L-Aspartate => 4-Phospho-L-aspartate. ATP + L-Aspartate <=> ADP + 4-Phospho-L-aspartate (R00480, EC 2.7.2.4). Catalysed by aspartate kinase: B9H00_03840.
(2) 4-Phospho-L-aspartate => L-Aspartate 4-semialdehyde. L-Aspartate 4-semialdehyde + Orthophosphate + NADP+ <=> 4-Phospho-L-aspartate + NADPH + H+ (R02291, EC 1.2.1.11). Catalysed by aspartate-semialdehyde dehydrogenase: B9H00_01655.
(3) L-Aspartate 4-semialdehyde <=> L-Homoserine. L-Homoserine + NAD+ <=> L-Aspartate 4-semialdehyde + NADH + H+ (R01773, EC 1.1.1.3). Catalysed by homoserine dehydrogenase: B9H00_12130. Alternatively: L-Homoserine + NADP+ <=> L-Aspartate 4-semialdehyde + NADPH + H+ (R01775, EC 1.1.1.3). Catalysed by homoserine dehydrogenase: B9H00_12130.
(4) L-Homoserine => O-Phospho-L-homoserine. ATP + L-Homoserine <=> ADP + O-Phospho-L-homoserine (R01771, EC 2.7.1.39). Catalysed by homoserine kinase type II: B9H00_06210.
(5) O-Phospho-L-homoserine => L-Threonine. O-Phospho-L-homoserine + H2O <=> L-Threonine + Orthophosphate (R01466, EC 4.2.3.1). Catalysed by threonine synthase: B9H00_12135.

## Reaction sequence 3
(1) L-Aspartate => 4-Phospho-L-aspartate. Reaction R00480 (B9H00_03840), as in step 1 of reaction sequence 2.
(2) 4-Phospho-L-aspartate => L-Aspartate 4-semialdehyde. Reaction R02291 (B9H00_01655), as in step 2 of reaction sequence 2.
(3) L-Aspartate 4-semialdehyde => L-2,4-Diaminobutanoate. L-Glutamate + L-Aspartate 4-semialdehyde <=> 2-Oxoglutarate + L-2,4-Diaminobutanoate (R06977, EC 2.6.1.76). Catalysed by diaminobutyrate-2-oxoglutarate transaminase: B9H00_00240.
(4) L-2,4-Diaminobutanoate => N(gamma)-Acetyldiaminobutyrate. L-2,4-Diaminobutanoate + Acetyl-CoA <=> N(gamma)-Acetyldiaminobutyrate + CoA (R06978, EC 2.3.1.178). Catalysed by L-2,4-diaminobutyric acid acetyltransferase: B9H00_00235.
(5) N(gamma)-Acetyldiaminobutyrate => Ectoine. N(gamma)-Acetyldiaminobutyrate <=> H2O + Ectoine (R06979, EC 4.2.1.108). Catalysed by L-ectoine synthase: B9H00_00245.

## Reaction sequence 4
(1) 3-Phospho-D-glycerate <=> 3-Phosphonooxypyruvate. 3-Phospho-D-glycerate + NAD+ <=> 3-Phosphonooxypyruvate + NADH + H+ (R01513, EC 1.1.1.95). Catalysed by D-3-phosphoglycerate dehydrogenase / 2-oxoglutarate reductase: B9H00_07840, B9H00_01415, B9H00_06110.
(2) 3-Phosphonooxypyruvate <=> O-Phospho-L-serine. O-Phospho-L-serine + 2-Oxoglutarate <=> 3-Phosphonooxypyruvate + L-Glutamate (R04173, EC 2.6.1.52). Catalysed by phosphoserine aminotransferase: B9H00_15580.
(3) O-Phospho-L-serine => L-Serine. O-Phospho-L-serine + H2O <=> L-Serine + Orthophosphate (R00582, EC 3.1.3.3). Catalysed by phosphoserine phosphatase: B9H00_14035.

## Reaction sequence 5
(1) Choline => Betaine aldehyde. Choline + Acceptor <=> Betaine aldehyde + Reduced acceptor (R01025, EC 1.1.99.1). Catalysed by choline dehydrogenase: B9H00_15000.
(2) Betaine aldehyde => Betaine. Betaine aldehyde + NAD+ + H2O <=> Betaine + NADH + 2 H+ (R02565, EC 1.2.1.8). Catalysed by betaine-aldehyde dehydrogenase: B9H00_15005. Alternatively: Betaine aldehyde + NADP+ + H2O <=> Betaine + NADPH + 2 H+ (R02566, EC 1.2.1.8). Catalysed by betaine-aldehyde dehydrogenase: B9H00_15005.

## Reaction sequence 6
(1) Glycine + Lipoylprotein <=> [Protein]-S8-aminomethyldihydrolipoyllysine + CO2 (R03425, EC 1.4.4.2). Catalysed by glycine cleavage system P protein (glycine dehydrogenase): B9H00_16620.
(2) [Protein]-S8-aminomethyldihydrolipoyllysine + Tetrahydrofolate <=> Dihydrolipoylprotein + 5,10-Methylenetetrahydrofolate + Ammonia (R04125, EC 2.1.2.10). Catalysed by glycine cleavage system T protein (aminomethyltransferase): gcvT (B9H00_16635).
(3) Dihydrolipoylprotein => Lipoylprotein. Dihydrolipoylprotein + NAD+ <=> Lipoylprotein + NADH + H+ (R03815, EC 1.8.1.4). Catalysed by dihydrolipoyl dehydrogenase: B9H00_01940, B9H00_02110.
(4) From the substrate of step 2: Glycine + Tetrahydrofolate => Ammonia + 5,10-Methylenetetrahydrofolate. Glycine + Tetrahydrofolate + NAD+ <=> 5,10-Methylenetetrahydrofolate + Ammonia + CO2 + NADH + H+ (R01221, EC 1.4.1.27). Catalysed by glycine cleavage system P protein (glycine dehydrogenase): B9H00_16620; dihydrolipoyl dehydrogenase: B9H00_01940, B9H00_02110; glycine cleavage system T protein (aminomethyltransferase): gcvT; glycine cleavage system H protein: B9H00_16625.

## Reaction sequence 7
(1) Ectoine => N(alpha)-Acetyl-L-2,4-diaminobutyrate. Ectoine + H2O <=> N(alpha)-Acetyl-L-2,4-diaminobutyrate (R09800, EC 3.5.4.44). Catalysed by ectoine hydrolase: B9H00_03900.
(2) N(alpha)-Acetyl-L-2,4-diaminobutyrate => L-2,4-Diaminobutanoate. N(alpha)-Acetyl-L-2,4-diaminobutyrate + H2O <=> L-2,4-Diaminobutanoate + Acetate (R09801, EC 3.5.1.125). Catalysed by N2-acetyl-L-2,4-diaminobutanoate deacetylase: B9H00_03895.
(3) L-2,4-Diaminobutanoate => L-Aspartate 4-semialdehyde. Reaction R06977 (B9H00_00240), as in step 3 of reaction sequence 3.
(4) L-Aspartate 4-semialdehyde => L-Aspartate. L-Aspartate 4-semialdehyde + NAD+ + H2O <=> L-Aspartate + NADH + H+ (R09805, EC 1.2.1.-). Catalysed by aspartate-semialdehyde dehydrogenase: B9H00_12785.

## Further reactions
Ectoine => 5-Hydroxyectoine. Ectoine + 2-Oxoglutarate + Oxygen <=> 5-Hydroxyectoine + Succinate + CO2 (R08050, EC 1.14.11.55). Catalysed by ectoine hydroxylase: B9H00_06335.
5-Hydroxyectoine <=> (2S,3S)-2-Acetamido-3-hydroxy-4-aminobutyrate. 5-Hydroxyectoine + H2O <=> (2S,3S)-2-Acetamido-3-hydroxy-4-aminobutyrate (R13638, EC 3.5.4.44). Catalysed by ectoine hydrolase: B9H00_03900.
(2S,3S)-2-Acetamido-3-hydroxy-4-aminobutyrate => 4-Amino-L-allothreonine. (2S,3S)-2-Acetamido-3-hydroxy-4-aminobutyrate + H2O <=> 4-Amino-L-allothreonine + Acetate (R13639, EC 3.5.1.125). Catalysed by N2-acetyl-L-2,4-diaminobutanoate deacetylase: B9H00_03895.
L-Threonine <=> Glycine. L-Threonine <=> Glycine + Acetaldehyde (R00751, EC 4.1.2.48). Catalysed by threonine aldolase: B9H00_03190.
Glycine <=> Glyoxylate. Glycine + 2-Oxoglutarate <=> Glyoxylate + L-Glutamate (R00372, EC 2.6.1.44). Catalysed by alanine-glyoxylate transaminase / serine-glyoxylate transaminase / serine-pyruvate transaminase: B9H00_11935.
Creatine => Sarcosine. Creatine + H2O <=> Sarcosine + Urea (R01566, EC 3.5.3.3). Catalysed by creatinase: B9H00_08960.
Glycine <=> L-Allothreonine. L-Allothreonine <=> Glycine + Acetaldehyde (R06171, EC 4.1.2.48). Catalysed by threonine aldolase: B9H00_03190.
L-Threonine => 2-Oxobutanoate. L-Threonine <=> 2-Oxobutanoate + Ammonia (R00996, EC 4.3.1.19). Catalysed by threonine dehydratase: B9H00_08035, B9H00_12790.
L-Serine <=> Hydroxypyruvate. L-Serine + Pyruvate <=> Hydroxypyruvate + L-Alanine (R00585, EC 2.6.1.51). Catalysed by alanine-glyoxylate transaminase / serine-glyoxylate transaminase / serine-pyruvate transaminase: B9H00_11935.
L-Serine <=> Glycine. L-Serine + Glyoxylate <=> Hydroxypyruvate + Glycine (R00588, EC 2.6.1.45). Catalysed by alanine-glyoxylate transaminase / serine-glyoxylate transaminase / serine-pyruvate transaminase: B9H00_11935.
L-Serine => Phosphatidylserine. CDP-diacylglycerol + L-Serine <=> CMP + Phosphatidylserine (R01800, EC 2.7.8.8). Catalysed by CDP-diacylglycerol---serine O-phosphatidyltransferase: B9H00_05155.
L-Serine => L-Tryptophan. L-Serine + Indoleglycerol phosphate <=> L-Tryptophan + D-Glyceraldehyde 3-phosphate + H2O (R02722, EC 4.2.1.20). Catalysed by tryptophan synthase alpha chain: B9H00_09365; tryptophan synthase beta chain: B9H00_09360.
D-Glycerate <=> Hydroxypyruvate. D-Glycerate + NAD+ <=> Hydroxypyruvate + NADH + H+ (R01388, EC 1.1.1.29, 1.1.1.81). Catalysed by glycerate dehydrogenase: B9H00_00105; glyoxylate/hydroxypyruvate reductase: B9H00_08300, B9H00_03920.
D-Glycerate <=> Hydroxypyruvate. D-Glycerate + NADP+ <=> Hydroxypyruvate + NADPH + H+ (R01392, EC 1.1.1.79, 1.1.1.81). Catalysed by glyoxylate/hydroxypyruvate reductase: B9H00_08300, B9H00_03920.
D-Glycerate => 2-Phospho-D-glycerate. D-Glycerate + ATP <=> 2-Phospho-D-glycerate + ADP (R08572, EC 2.7.1.165). Catalysed by glycerate 2-kinase: B9H00_05675.
2-Phospho-D-glycerate <=> 3-Phospho-D-glycerate (R01518, EC 5.4.2.12). Catalysed by 2,3-bisphosphoglycerate-independent phosphoglycerate mutase: B9H00_07980.

Name of this pathway: Glycine, serine and threonine metabolism - Kushneria marisflavi
KEGG pathway kma00260
Class: Metabolism > Amino acid metabolism

## Modules complete in this genome
Serine biosynthesis, glycerate-3P => serine (M00020)
Ectoine biosynthesis, aspartate => ectoine (M00033)
Threonine biosynthesis, aspartate => homoserine => threonine (M00018)
Betaine biosynthesis, choline => betaine (M00555)
Glycine cleavage system (M00621)
Betaine degradation, bacteria, betaine => pyruvate (M00975)
